Organism: Oryza sativa Japonica Group

Ligands in cell-cell communication lists:
Os01g0580200 (Beta-galactosidase 2): listed by PlantPhoneDB; from orthologs

Receptor: MST6
Protein name: Sugar transport protein MST6